Aliivibrio_sp__S50_bc45__testmultiplegenomes_RAST_fbamodel_SEED_model (TheMEMOLab/SalmonMicrobialGenomeAtlas_SMGA): Transport (part 2 of 2)
Organism: Aliivibrio sp.
145 reactions and 222 genes.
The model file names no subsystems; reactions are grouped by the subsystem or pathway that their identifiers have in BiGG, VMH, KEGG or MetaCyc, so a group may be only a fragment of its pathway.

reaction | equation | compartment | EC | gene rule | PMID
Aspartate-H+ symport | L-Aspartate [extracellular_0] + H+ [extracellular_0] <=> L-Aspartate [cytosol_0] + H+ [cytosol_0] | several | - | Aliivibrio_sp._S50_bc45__testmultiplegenomes.RAST.CDS.1715 or Aliivibrio_sp._S50_bc45__testmultiplegenomes.RAST.CDS.1582 | -
L-asparate transport via proton symport (3 H) | L-Aspartate [extracellular_0] + 3 H+ [extracellular_0] => L-Aspartate [cytosol_0] + 3 H+ [cytosol_0] | several | - | (Aliivibrio_sp._S50_bc45__testmultiplegenomes.RAST.CDS.1113 or Aliivibrio_sp._S50_bc45__testmultiplegenomes.RAST.CDS.2747) or Aliivibrio_sp._S50_bc45__testmultiplegenomes.RAST.CDS.313 | -
L-alanine transport in via proton symport | L-Alanine [extracellular_0] + H+ [extracellular_0] <=> L-Alanine [cytosol_0] + H+ [cytosol_0] | several | - | Aliivibrio_sp._S50_bc45__testmultiplegenomes.RAST.CDS.46 or Aliivibrio_sp._S50_bc45__testmultiplegenomes.RAST.CDS.2741 | -
Gly-Cys ABC transporters | H2O [cytosol_0] + ATP [cytosol_0] + Gly-Cys [extracellular_0] => ADP [cytosol_0] + Phosphate [cytosol_0] + H+ [cytosol_0] + Gly-Cys [cytosol_0] | several | 3.A.1.5.- | Aliivibrio_sp._S50_bc45__testmultiplegenomes.RAST.CDS.2294 or (Aliivibrio_sp._S50_bc45__testmultiplegenomes.RAST.CDS.2293 or Aliivibrio_sp._S50_bc45__testmultiplegenomes.RAST.CDS.3820 or Aliivibrio_sp._S50_bc45__testmultiplegenomes.RAST.CDS.3467) | -
putrescine transport via ABC system | H2O [cytosol_0] + ATP [cytosol_0] + Putrescine [extracellular_0] => ADP [cytosol_0] + Phosphate [cytosol_0] + H+ [cytosol_0] + Putrescine [cytosol_0] | several | 3.6.3.31 | Aliivibrio_sp._S50_bc45__testmultiplegenomes.RAST.CDS.1914 or (Aliivibrio_sp._S50_bc45__testmultiplegenomes.RAST.CDS.1915 or Aliivibrio_sp._S50_bc45__testmultiplegenomes.RAST.CDS.1916) or (Aliivibrio_sp._S50_bc45__testmultiplegenomes.RAST.CDS.1912 or Aliivibrio_sp._S50_bc45__testmultiplegenomes.RAST.CDS.3778) or Aliivibrio_sp._S50_bc45__testmultiplegenomes.RAST.CDS.1913 | -
Xanthine ion-coupled transport | H+ [extracellular_0] + XAN [extracellular_0] <=> H+ [cytosol_0] + XAN [cytosol_0] | several | 2.A.40.-.- | Aliivibrio_sp._S50_bc45__testmultiplegenomes.RAST.CDS.639 or Aliivibrio_sp._S50_bc45__testmultiplegenomes.RAST.CDS.639 | -
3-phenylpropionate transport via proton symport, reversible (periplasm) | H+ [extracellular_0] + Phenylpropanoate [extracellular_0] <=> H+ [cytosol_0] + Phenylpropanoate [cytosol_0] | several | - | Aliivibrio_sp._S50_bc45__testmultiplegenomes.RAST.CDS.333 | -
ATP phosphohydrolase disaccharide importing | H2O [cytosol_0] + ATP [cytosol_0] + Amylotriose [extracellular_0] => ADP [cytosol_0] + Phosphate [cytosol_0] + H+ [cytosol_0] + Amylotriose [cytosol_0] | several | 3.6.3.18 | (Aliivibrio_sp._S50_bc45__testmultiplegenomes.RAST.CDS.225 or Aliivibrio_sp._S50_bc45__testmultiplegenomes.RAST.CDS.3253) or (Aliivibrio_sp._S50_bc45__testmultiplegenomes.RAST.CDS.3290 or Aliivibrio_sp._S50_bc45__testmultiplegenomes.RAST.CDS.3510 or Aliivibrio_sp._S50_bc45__testmultiplegenomes.RAST.CDS.3594 or Aliivibrio_sp._S50_bc45__testmultiplegenomes.RAST.CDS.3250) | -
Heme transport via ABC system | H2O [cytosol_0] + ATP [cytosol_0] + Heme [extracellular_0] => ADP [cytosol_0] + Phosphate [cytosol_0] + Heme [cytosol_0] + H+ [cytosol_0] | several | - | Aliivibrio_sp._S50_bc45__testmultiplegenomes.RAST.CDS.2540 or Aliivibrio_sp._S50_bc45__testmultiplegenomes.RAST.CDS.2539 or Aliivibrio_sp._S50_bc45__testmultiplegenomes.RAST.CDS.2541 or Aliivibrio_sp._S50_bc45__testmultiplegenomes.RAST.CDS.2538 | -
D alanine transport via proton symport | H+ [extracellular_0] + D-Alanine [extracellular_0] <=> H+ [cytosol_0] + D-Alanine [cytosol_0] | several | 2.A.3.1.- | Aliivibrio_sp._S50_bc45__testmultiplegenomes.RAST.CDS.46 or Aliivibrio_sp._S50_bc45__testmultiplegenomes.RAST.CDS.2741 | -
D-galactose transport in via proton symport | H+ [extracellular_0] + Galactose [extracellular_0] <=> H+ [cytosol_0] + Galactose [cytosol_0] | several | - | Aliivibrio_sp._S50_bc45__testmultiplegenomes.RAST.CDS.3687 | -
cytosine transport in via proton symport | H+ [extracellular_0] + Cytosine [extracellular_0] <=> H+ [cytosol_0] + Cytosine [cytosol_0] | several | - | Aliivibrio_sp._S50_bc45__testmultiplegenomes.RAST.CDS.1060 | -
Mg2 plus importing ATPase | H2O [cytosol_0] + ATP [cytosol_0] + Mg [extracellular_0] => ADP [cytosol_0] + Phosphate [cytosol_0] + H+ [cytosol_0] + Mg [cytosol_0] | several | 3.6.3.2, 7.2.2.m | unknown gene | -
iron (II) transport via diffusion (extracellular to periplasm) | Fe2+ [cytosol_0] <=> Fe2+ [extracellular_0] | several | - | Aliivibrio_sp._S50_bc45__testmultiplegenomes.RAST.CDS.1376 or Aliivibrio_sp._S50_bc45__testmultiplegenomes.RAST.CDS.1377 | -
Maltose-ABC transport | H2O [cytosol_0] + ATP [cytosol_0] + Maltose [extracellular_0] => ADP [cytosol_0] + Phosphate [cytosol_0] + H+ [cytosol_0] + Maltose [cytosol_0] | several | 3.6.3.18, 3.6.3.19, 3.A.1.1.- | (Aliivibrio_sp._S50_bc45__testmultiplegenomes.RAST.CDS.1859 or Aliivibrio_sp._S50_bc45__testmultiplegenomes.RAST.CDS.3957 or Aliivibrio_sp._S50_bc45__testmultiplegenomes.RAST.CDS.3254 or Aliivibrio_sp._S50_bc45__testmultiplegenomes.RAST.CDS.3589 or Aliivibrio_sp._S50_bc45__testmultiplegenomes.RAST.CDS.3289 or Aliivibrio_sp._S50_bc45__testmultiplegenomes.RAST.CDS.3507) or Aliivibrio_sp._S50_bc45__testmultiplegenomes.RAST.CDS.3779 or (Aliivibrio_sp._S50_bc45__testmultiplegenomes.RAST.CDS.3253 or Aliivibrio_sp._S50_bc45__testmultiplegenomes.RAST.CDS.225) or (Aliivibrio_sp._S50_bc45__testmultiplegenomes.RAST.CDS.3288 or Aliivibrio_sp._S50_bc45__testmultiplegenomes.RAST.CDS.3252 or Aliivibrio_sp._S50_bc45__testmultiplegenomes.RAST.CDS.3588 or Aliivibrio_sp._S50_bc45__testmultiplegenomes.RAST.CDS.3508) or Aliivibrio_sp._S50_bc45__testmultiplegenomes.RAST.CDS.3780 or (Aliivibrio_sp._S50_bc45__testmultiplegenomes.RAST.CDS.3250 or Aliivibrio_sp._S50_bc45__testmultiplegenomes.RAST.CDS.3594 or Aliivibrio_sp._S50_bc45__testmultiplegenomes.RAST.CDS.3510 or Aliivibrio_sp._S50_bc45__testmultiplegenomes.RAST.CDS.3290) or (Aliivibrio_sp._S50_bc45__testmultiplegenomes.RAST.CDS.3509 or Aliivibrio_sp._S50_bc45__testmultiplegenomes.RAST.CDS.3286 or Aliivibrio_sp._S50_bc45__testmultiplegenomes.RAST.CDS.3251 or Aliivibrio_sp._S50_bc45__testmultiplegenomes.RAST.CDS.3587 or Aliivibrio_sp._S50_bc45__testmultiplegenomes.RAST.CDS.3287) | -
Glycine betaine transport via ABC system | H2O [cytosol_0] + ATP [cytosol_0] + BET [extracellular_0] => ADP [cytosol_0] + Phosphate [cytosol_0] + H+ [cytosol_0] + BET [cytosol_0] | several | 3.A.1.12.- | (Aliivibrio_sp._S50_bc45__testmultiplegenomes.RAST.CDS.3551 or Aliivibrio_sp._S50_bc45__testmultiplegenomes.RAST.CDS.3836) or Aliivibrio_sp._S50_bc45__testmultiplegenomes.RAST.CDS.3549 or Aliivibrio_sp._S50_bc45__testmultiplegenomes.RAST.CDS.3550 | -
Glycine betaine transport via proton symport reversible | H+ [extracellular_0] + BET [extracellular_0] <=> H+ [cytosol_0] + BET [cytosol_0] | several | 2.A.1.6.- | Aliivibrio_sp._S50_bc45__testmultiplegenomes.RAST.CDS.1221 or Aliivibrio_sp._S50_bc45__testmultiplegenomes.RAST.CDS.1679 or Aliivibrio_sp._S50_bc45__testmultiplegenomes.RAST.CDS.2007 | -
Alanine Sodium symporter | L-Alanine [extracellular_0] + Na+ [extracellular_0] => L-Alanine [cytosol_0] + Na+ [cytosol_0] | several | - | Aliivibrio_sp._S50_bc45__testmultiplegenomes.RAST.CDS.2741 or Aliivibrio_sp._S50_bc45__testmultiplegenomes.RAST.CDS.46 | -
sulfate transporting ATPase | H2O [cytosol_0] + ATP [cytosol_0] + Sulfate [extracellular_0] => ADP [cytosol_0] + Phosphate [cytosol_0] + Sulfate [cytosol_0] + H+ [cytosol_0] | several | 3.6.3.25 | Aliivibrio_sp._S50_bc45__testmultiplegenomes.RAST.CDS.2614 | -
ATP phosphohydrolase ferric ion transporting | H2O [cytosol_0] + ATP [cytosol_0] + fe3 [extracellular_0] => ADP [cytosol_0] + Phosphate [cytosol_0] + H+ [cytosol_0] + fe3 [cytosol_0] | several | 3.6.3.30, 7.2.2.e | unknown gene | -
Tetradecanoate transport via proton symport | H+ [extracellular_0] + Myristic acid [extracellular_0] <=> H+ [cytosol_0] + Myristic acid [cytosol_0] | several | - | Aliivibrio_sp._S50_bc45__testmultiplegenomes.RAST.CDS.2522 or Aliivibrio_sp._S50_bc45__testmultiplegenomes.RAST.CDS.2521 or Aliivibrio_sp._S50_bc45__testmultiplegenomes.RAST.CDS.4116 | -
L-methionine S-oxide transport via ABC system | H2O [cytosol_0] + ATP [cytosol_0] + L-Methionine S-oxide [extracellular_0] => ADP [cytosol_0] + Phosphate [cytosol_0] + H+ [cytosol_0] + L-Methionine S-oxide [cytosol_0] | several | - | Aliivibrio_sp._S50_bc45__testmultiplegenomes.RAST.CDS.1212 and Aliivibrio_sp._S50_bc45__testmultiplegenomes.RAST.CDS.1213 | -
Mercury (Hg+2) ABC transporter (periplasm) | H2O [cytosol_0] + ATP [cytosol_0] + Hg2+ [cytosol_0] => ADP [cytosol_0] + Phosphate [cytosol_0] + H+ [cytosol_0] + Hg2+ [extracellular_0] | several | - | Aliivibrio_sp._S50_bc45__testmultiplegenomes.RAST.CDS.2173 or Aliivibrio_sp._S50_bc45__testmultiplegenomes.RAST.CDS.1324 | -
ATP phosphohydrolase polar amino acid importing | H2O [cytosol_0] + ATP [cytosol_0] + L-Arginine [extracellular_0] => ADP [cytosol_0] + Phosphate [cytosol_0] + L-Arginine [cytosol_0] + H+ [cytosol_0] | several | 3.6.3.21, 3.A.1.3.- | Aliivibrio_sp._S50_bc45__testmultiplegenomes.RAST.CDS.2287 or Aliivibrio_sp._S50_bc45__testmultiplegenomes.RAST.CDS.2285 | -
monosaccharide transporting ATPase | H2O [cytosol_0] + ATP [cytosol_0] + D-Ribose [extracellular_0] => ADP [cytosol_0] + Phosphate [cytosol_0] + H+ [cytosol_0] + D-Ribose [cytosol_0] | several | 3.6.3.17 | Aliivibrio_sp._S50_bc45__testmultiplegenomes.RAST.CDS.2072 or Aliivibrio_sp._S50_bc45__testmultiplegenomes.RAST.CDS.2073 or Aliivibrio_sp._S50_bc45__testmultiplegenomes.RAST.CDS.2070 or Aliivibrio_sp._S50_bc45__testmultiplegenomes.RAST.CDS.2071 | -
Hypoxanthine ion-coupled transport | H+ [extracellular_0] + HYXN [extracellular_0] <=> H+ [cytosol_0] + HYXN [cytosol_0] | several | - | Aliivibrio_sp._S50_bc45__testmultiplegenomes.RAST.CDS.3565 | -
maltohexaose transport via ABC system (periplasm) | H2O [cytosol_0] + ATP [cytosol_0] + Maltohexaose [extracellular_0] => ADP [cytosol_0] + Phosphate [cytosol_0] + H+ [cytosol_0] + Maltohexaose [cytosol_0] | several | - | (Aliivibrio_sp._S50_bc45__testmultiplegenomes.RAST.CDS.3253 or Aliivibrio_sp._S50_bc45__testmultiplegenomes.RAST.CDS.225) or (Aliivibrio_sp._S50_bc45__testmultiplegenomes.RAST.CDS.3594 or Aliivibrio_sp._S50_bc45__testmultiplegenomes.RAST.CDS.3250 or Aliivibrio_sp._S50_bc45__testmultiplegenomes.RAST.CDS.3510 or Aliivibrio_sp._S50_bc45__testmultiplegenomes.RAST.CDS.3290) | -
TYRt6 | H+ [extracellular_0] + L-Tyrosine [extracellular_0] <=> H+ [cytosol_0] + L-Tyrosine [cytosol_0] | several | 2.A.3.1.- | Aliivibrio_sp._S50_bc45__testmultiplegenomes.RAST.CDS.1725 or Aliivibrio_sp._S50_bc45__testmultiplegenomes.RAST.CDS.1751 or Aliivibrio_sp._S50_bc45__testmultiplegenomes.RAST.CDS.1726 | -
potassium transport out via proton antiport | H+ [extracellular_0] + K+ [cytosol_0] => H+ [cytosol_0] + K+ [extracellular_0] | several | 2.A.37.-.- | Aliivibrio_sp._S50_bc45__testmultiplegenomes.RAST.CDS.741 | -
Vitamin ABC transport | H2O [cytosol_0] + ATP [cytosol_0] + Vitamin B12 [extracellular_0] => ADP [cytosol_0] + Phosphate [cytosol_0] + H+ [cytosol_0] + Vitamin B12 [cytosol_0] | several | - | Aliivibrio_sp._S50_bc45__testmultiplegenomes.RAST.CDS.3936 | -
choline transport via proton symport (periplasm) | H+ [extracellular_0] + Choline [extracellular_0] <=> H+ [cytosol_0] + Choline [cytosol_0] | several | - | (Aliivibrio_sp._S50_bc45__testmultiplegenomes.RAST.CDS.477 or Aliivibrio_sp._S50_bc45__testmultiplegenomes.RAST.CDS.1687 or Aliivibrio_sp._S50_bc45__testmultiplegenomes.RAST.CDS.3229) or (Aliivibrio_sp._S50_bc45__testmultiplegenomes.RAST.CDS.2007 or Aliivibrio_sp._S50_bc45__testmultiplegenomes.RAST.CDS.1221 or Aliivibrio_sp._S50_bc45__testmultiplegenomes.RAST.CDS.1679) | -
Uracil permease | H+ [extracellular_0] + Uracil [extracellular_0] <=> H+ [cytosol_0] + Uracil [cytosol_0] | several | 2.A.40.-.- | Aliivibrio_sp._S50_bc45__testmultiplegenomes.RAST.CDS.2648 or Aliivibrio_sp._S50_bc45__testmultiplegenomes.RAST.CDS.2648 | -
Octadecanoate transport via proton symport | H+ [extracellular_0] + ocdca [extracellular_0] <=> H+ [cytosol_0] + ocdca [cytosol_0] | several | - | Aliivibrio_sp._S50_bc45__testmultiplegenomes.RAST.CDS.4116 or Aliivibrio_sp._S50_bc45__testmultiplegenomes.RAST.CDS.2521 or Aliivibrio_sp._S50_bc45__testmultiplegenomes.RAST.CDS.2522 | -
Methanol diffusion | Methanol [extracellular_0] <=> Methanol [cytosol_0] | several | - | unknown gene | -
Potassium uptake | K+ [cytosol_0] => K+ [extracellular_0] | several | 1.A.1.-.- | Aliivibrio_sp._S50_bc45__testmultiplegenomes.RAST.CDS.2364 or Aliivibrio_sp._S50_bc45__testmultiplegenomes.RAST.CDS.3773 or Aliivibrio_sp._S50_bc45__testmultiplegenomes.RAST.CDS.2189 | -
thiamine transport via ABC system | H2O [cytosol_0] + ATP [cytosol_0] + Thiamin [extracellular_0] => ADP [cytosol_0] + Phosphate [cytosol_0] + H+ [cytosol_0] + Thiamin [cytosol_0] | several | 7.6.2.p | (Aliivibrio_sp._S50_bc45__testmultiplegenomes.RAST.CDS.787 or Aliivibrio_sp._S50_bc45__testmultiplegenomes.RAST.CDS.788) and Aliivibrio_sp._S50_bc45__testmultiplegenomes.RAST.CDS.786 and Aliivibrio_sp._S50_bc45__testmultiplegenomes.RAST.CDS.789 | -
Thiamine transporter | H+ [extracellular_0] + Thiamin [extracellular_0] <=> H+ [cytosol_0] + Thiamin [cytosol_0] | several | - | unknown gene | -
Maltose permease MAL31 | H+ [extracellular_0] + L-Malate [extracellular_0] <=> H+ [cytosol_0] + L-Malate [cytosol_0] | several | 2.A.56.-.- | (Aliivibrio_sp._S50_bc45__testmultiplegenomes.RAST.CDS.2747 or Aliivibrio_sp._S50_bc45__testmultiplegenomes.RAST.CDS.1113) or Aliivibrio_sp._S50_bc45__testmultiplegenomes.RAST.CDS.313 | -
Fucose 1-phosphate transport via phosphate antiport | 2 Phosphate [cytosol_0] + L-Fucose 1-phosphate [extracellular_0] <=> 2 Phosphate [extracellular_0] + L-Fucose 1-phosphate [cytosol_0] | several | - | Aliivibrio_sp._S50_bc45__testmultiplegenomes.RAST.CDS.3630 | -
ATP phosphohydrolase (disaccharide-importing) | H2O [cytosol_0] + ATP [cytosol_0] + Chitobiose [extracellular_0] => ADP [cytosol_0] + Phosphate [cytosol_0] + H+ [cytosol_0] + Chitobiose [cytosol_0] | several | 3.6.3.18 | (Aliivibrio_sp._S50_bc45__testmultiplegenomes.RAST.CDS.2528 or Aliivibrio_sp._S50_bc45__testmultiplegenomes.RAST.CDS.972) or (Aliivibrio_sp._S50_bc45__testmultiplegenomes.RAST.CDS.2524 or Aliivibrio_sp._S50_bc45__testmultiplegenomes.RAST.CDS.976) or (Aliivibrio_sp._S50_bc45__testmultiplegenomes.RAST.CDS.2525 or Aliivibrio_sp._S50_bc45__testmultiplegenomes.RAST.CDS.975) or (Aliivibrio_sp._S50_bc45__testmultiplegenomes.RAST.CDS.2527 or Aliivibrio_sp._S50_bc45__testmultiplegenomes.RAST.CDS.973) or (Aliivibrio_sp._S50_bc45__testmultiplegenomes.RAST.CDS.974 or Aliivibrio_sp._S50_bc45__testmultiplegenomes.RAST.CDS.2526) | -
Adenosylcobalamin transport via ABC system (periplasm) | H2O [cytosol_0] + ATP [cytosol_0] + Calomide [extracellular_0] => ADP [cytosol_0] + Phosphate [cytosol_0] + H+ [cytosol_0] + Calomide [cytosol_0] | several | 3.6.3.33 | Aliivibrio_sp._S50_bc45__testmultiplegenomes.RAST.CDS.3936 | -
D-alanyl-D-alanine (DalaDala) transport via ABC system (periplasm) | H2O [cytosol_0] + ATP [cytosol_0] + Ala-Ala [extracellular_0] => ADP [cytosol_0] + Phosphate [cytosol_0] + H+ [cytosol_0] + Ala-Ala [cytosol_0] | several | 3.6.3.23 | Aliivibrio_sp._S50_bc45__testmultiplegenomes.RAST.CDS.478 or Aliivibrio_sp._S50_bc45__testmultiplegenomes.RAST.CDS.481 or Aliivibrio_sp._S50_bc45__testmultiplegenomes.RAST.CDS.482 | -
Chlorideproton antiport | H+ [cytosol_0] + 2 Cl- [extracellular_0] <=> H+ [extracellular_0] + 2 Cl- [cytosol_0] | several | - | Aliivibrio_sp._S50_bc45__testmultiplegenomes.RAST.CDS.2506 | -
L-valine transport in via proton symport | L-Valine [extracellular_0] + H+ [extracellular_0] <=> H+ [cytosol_0] + L-Valine [cytosol_0] | several | - | unknown gene | -
L-cysteine reversible transport via proton symport | L-Cysteine [extracellular_0] + H+ [extracellular_0] <=> H+ [cytosol_0] + L-Cysteine [cytosol_0] | several | - | unknown gene | -
S adenosylmethionine permease SAM3 | H+ [extracellular_0] + S-Adenosyl-L-methionine [extracellular_0] <=> S-Adenosyl-L-methionine [cytosol_0] + H+ [cytosol_0] | several | - | unknown gene | -
L-glutamine reversible transport via proton symport | H+ [extracellular_0] + L-Glutamine [extracellular_0] <=> L-Glutamine [cytosol_0] + H+ [cytosol_0] | several | - | unknown gene | -
L-asparagine transport in via proton symport | L-Asparagine [extracellular_0] + H+ [extracellular_0] <=> H+ [cytosol_0] + L-Asparagine [cytosol_0] | several | - | unknown gene | -
Pyridoxal transport | Pyridoxal [extracellular_0] <=> Pyridoxal [cytosol_0] | several | - | unknown gene | -
folate transport via proton simport | Folate [extracellular_0] + H+ [extracellular_0] <=> H+ [cytosol_0] + Folate [cytosol_0] | several | - | unknown gene | -
PHEt6 | H+ [extracellular_0] + L-Phenylalanine [extracellular_0] <=> L-Phenylalanine [cytosol_0] + H+ [cytosol_0] | several | 2.A.3.1.- | unknown gene | -
riboflavin transport in via proton symport | Riboflavin [extracellular_0] + H+ [extracellular_0] <=> H+ [cytosol_0] + Riboflavin [cytosol_0] | several | - | unknown gene | -
Branched chain amino acid:H+ symporter (Leucine) | L-Leucine [extracellular_0] + H+ [extracellular_0] <=> L-Leucine [cytosol_0] + H+ [cytosol_0] | several | - | unknown gene | -
Biotin uptake | BIOT [extracellular_0] + H+ [extracellular_0] <=> H+ [cytosol_0] + BIOT [cytosol_0] | several | - | unknown gene | -
Pantothenate reversible transport via proton symport | PAN [extracellular_0] + H+ [extracellular_0] <=> H+ [cytosol_0] + PAN [cytosol_0] | several | - | unknown gene | -
THRt2 | H+ [extracellular_0] + L-Threonine [extracellular_0] <=> H+ [cytosol_0] + L-Threonine [cytosol_0] | several | - | unknown gene | -
Nicotinate transport Plasma membrane | Niacin [extracellular_0] <=> Niacin [cytosol_0] | several | - | unknown gene | -
Branched chain amino acid:H+ symporter (Isoleucine) | L-Isoleucine [extracellular_0] + H+ [extracellular_0] <=> H+ [cytosol_0] + L-Isoleucine [cytosol_0] | several | - | unknown gene | -
glycine transport in/out via proton symport | Glycine [extracellular_0] + H+ [extracellular_0] <=> H+ [cytosol_0] + Glycine [cytosol_0] | several | 2.A.3.1.- | unknown gene | -
L-tryptophan transport in via proton symport | L-Tryptophan [extracellular_0] + H+ [extracellular_0] <=> H+ [cytosol_0] + L-Tryptophan [cytosol_0] | several | 2.A.3.1.- | unknown gene | -
cobalt (Co+2) transport out via proton antiport (periplasm) | H+ [cytosol_0] + Co2+ [extracellular_0] => Co2+ [cytosol_0] + H+ [extracellular_0] | several | - | unknown gene | -
manganese transport in via proton symport | H+ [extracellular_0] + Mn2+ [extracellular_0] => Mn2+ [cytosol_0] + H+ [cytosol_0] | several | 2.A.55.-.- | unknown gene | -
formate dehydrogenase (quinone-8: 2 protons) | Formate [cytosol_0] + 3 H+ [cytosol_0] + Ubiquinone-8 [cytosol_0] => CO2 [cytosol_0] + 2 H+ [extracellular_0] + Ubiquinol-8 [cytosol_0] | several | 1.2.2.1 | Aliivibrio_sp._S50_bc45__testmultiplegenomes.RAST.CDS.1977 | -
Copper transporting ATPase | H2O [cytosol_0] + ATP [cytosol_0] + Cu2+ [cytosol_0] => ADP [cytosol_0] + Phosphate [cytosol_0] + Cu2+ [extracellular_0] + H+ [cytosol_0] | several | 3.6.3.-, 3.6.3.4, 3.A.3.-.- | Aliivibrio_sp._S50_bc45__testmultiplegenomes.RAST.CDS.2173 or Aliivibrio_sp._S50_bc45__testmultiplegenomes.RAST.CDS.1902 or Aliivibrio_sp._S50_bc45__testmultiplegenomes.RAST.CDS.1324 | -
Copper transport via ABC system | H2O [cytosol_0] + ATP [cytosol_0] + Cu2+ [extracellular_0] => ADP [cytosol_0] + Phosphate [cytosol_0] + Cu2+ [cytosol_0] + H+ [cytosol_0] | several | - | Aliivibrio_sp._S50_bc45__testmultiplegenomes.RAST.CDS.1902 or Aliivibrio_sp._S50_bc45__testmultiplegenomes.RAST.CDS.2173 or Aliivibrio_sp._S50_bc45__testmultiplegenomes.RAST.CDS.1324 | -
formate transport in via proton symport | Formate [extracellular_0] + H+ [extracellular_0] <=> Formate [cytosol_0] + H+ [cytosol_0] | several | - | Aliivibrio_sp._S50_bc45__testmultiplegenomes.RAST.CDS.2288 | -
TRANS-RXN-213.ce | Formate [cytosol_0] + Oxalate [extracellular_0] <=> Formate [extracellular_0] + Oxalate [cytosol_0] | several | - | Aliivibrio_sp._S50_bc45__testmultiplegenomes.RAST.CDS.3101 | -
Na plus Proline L symporter | L-Proline [extracellular_0] + Na+ [extracellular_0] <=> L-Proline [cytosol_0] + Na+ [cytosol_0] | several | - | Aliivibrio_sp._S50_bc45__testmultiplegenomes.RAST.CDS.3322 | -
L-proline transport in via proton symport | H+ [cytosol_0] + L-Proline [cytosol_0] => L-Proline [extracellular_0] + H+ [extracellular_0] | several | - | unknown gene | -
nonpolar amino acid transporting ATPase | H2O [cytosol_0] + ATP [cytosol_0] + L-Proline [extracellular_0] => ADP [cytosol_0] + Phosphate [cytosol_0] + H+ [cytosol_0] + L-Proline [cytosol_0] | several | 3.6.3.22 | Aliivibrio_sp._S50_bc45__testmultiplegenomes.RAST.CDS.3549 or Aliivibrio_sp._S50_bc45__testmultiplegenomes.RAST.CDS.3550 or (Aliivibrio_sp._S50_bc45__testmultiplegenomes.RAST.CDS.3836 or Aliivibrio_sp._S50_bc45__testmultiplegenomes.RAST.CDS.3551) | -
Lysine/Cadaverine antiporter (periplasm) | L-Lysine [extracellular_0] + H+ [extracellular_0] + Cadaverine [cytosol_0] <=> L-Lysine [cytosol_0] + H+ [cytosol_0] + Cadaverine [extracellular_0] | several | - | Aliivibrio_sp._S50_bc45__testmultiplegenomes.RAST.CDS.2739 | -
L lysine transport out via proton antiport reversible | L-Lysine [cytosol_0] + H+ [extracellular_0] <=> L-Lysine [extracellular_0] + H+ [cytosol_0] | several | - | Aliivibrio_sp._S50_bc45__testmultiplegenomes.RAST.CDS.3266 or Aliivibrio_sp._S50_bc45__testmultiplegenomes.RAST.CDS.1632 or Aliivibrio_sp._S50_bc45__testmultiplegenomes.RAST.CDS.2084 or Aliivibrio_sp._S50_bc45__testmultiplegenomes.RAST.CDS.3448 or Aliivibrio_sp._S50_bc45__testmultiplegenomes.RAST.CDS.3769 or Aliivibrio_sp._S50_bc45__testmultiplegenomes.RAST.CDS.2789 | -
ATP phosphohydrolase polar amino acid importing | H2O [cytosol_0] + ATP [cytosol_0] + L-Lysine [extracellular_0] => ADP [cytosol_0] + Phosphate [cytosol_0] + L-Lysine [cytosol_0] + H+ [cytosol_0] | several | 3.6.3.21 | Aliivibrio_sp._S50_bc45__testmultiplegenomes.RAST.CDS.2286 or Aliivibrio_sp._S50_bc45__testmultiplegenomes.RAST.CDS.2284 | -
Na plus glutamate symport | L-Glutamate [extracellular_0] + Na+ [extracellular_0] <=> L-Glutamate [cytosol_0] + Na+ [cytosol_0] | several | - | Aliivibrio_sp._S50_bc45__testmultiplegenomes.RAST.CDS.1171 or (Aliivibrio_sp._S50_bc45__testmultiplegenomes.RAST.CDS.1582 or Aliivibrio_sp._S50_bc45__testmultiplegenomes.RAST.CDS.3722 or Aliivibrio_sp._S50_bc45__testmultiplegenomes.RAST.CDS.3016 or Aliivibrio_sp._S50_bc45__testmultiplegenomes.RAST.CDS.1715 or Aliivibrio_sp._S50_bc45__testmultiplegenomes.RAST.CDS.3074) | -
GLUt2 | L-Glutamate [cytosol_0] + H+ [cytosol_0] => L-Glutamate [extracellular_0] + H+ [extracellular_0] | several | - | Aliivibrio_sp._S50_bc45__testmultiplegenomes.RAST.CDS.1715 or Aliivibrio_sp._S50_bc45__testmultiplegenomes.RAST.CDS.1582 | -
spermidine transport via ABC system | H2O [cytosol_0] + ATP [cytosol_0] + Spermidine [extracellular_0] => ADP [cytosol_0] + Phosphate [cytosol_0] + H+ [cytosol_0] + Spermidine [cytosol_0] | several | 3.6.3.31 | Aliivibrio_sp._S50_bc45__testmultiplegenomes.RAST.CDS.1914 or (Aliivibrio_sp._S50_bc45__testmultiplegenomes.RAST.CDS.1916 or Aliivibrio_sp._S50_bc45__testmultiplegenomes.RAST.CDS.1915) or (Aliivibrio_sp._S50_bc45__testmultiplegenomes.RAST.CDS.3778 or Aliivibrio_sp._S50_bc45__testmultiplegenomes.RAST.CDS.1912) or Aliivibrio_sp._S50_bc45__testmultiplegenomes.RAST.CDS.1913 | -
spermidine transport in via proton antiport | Spermidine [cytosol_0] + H+ [extracellular_0] <=> Spermidine [extracellular_0] + H+ [cytosol_0] | several | - | unknown gene | -